Lipopolysaccharide biosynthesis in Cellulophaga algicola DSM 14237

Class: Bacterial outer membrane biogenesis. Proteins placed by automatic annotation (unreviewed entries).

Member: 3-deoxy-8-phosphooctulonate synthase (EC 2.5.1.55). Genes: Celal_0533 (E6XBN7)
  D-arabinose 5-phosphate + phosphoenolpyruvate + H2O = 3-deoxy-alpha-D-manno-2-octulosonate-8-phosphate + phosphate [RHEA:14053]
